One subsystem of Path2Models BMID000000141690, a genome-scale metabolic model of Photorhabdus luminescens subsp. laumondii (strain TT01): 11 reactions and 10 genes.
The model assigns no subsystems; reactions are grouped by the KEGG pathway of their KEGG reaction, so a group may be only a fragment of its pathway. Arrows are two-way because the pipeline did not curate directions.

1. D-Ribulose-5-phosphate 3-epimerase, EC 5.1.3.1
   D-xylulose 5-phosphate(2-) <=> D-ribulose 5-phosphate(2-)  (intracellular)
   Genes: plu0086

2. ATP:D-xylulose 5-phosphotransferase, EC 2.7.1.17
   H(+) + D-xylulose 5-phosphate(2-) + ADP <=> ATP + D-Xylulose  (intracellular)
   Genes: plu1959

3. Xylitol:NAD+ 2-oxidoreductase (D-xylulose-forming), EC 1.1.1.9
   H(+) + NADH(2-) + D-Xylulose <=> xylitol + NAD(+)  (intracellular)
   Genes: plu1960

4. UDP-glucose:NAD+ 6-oxidoreductase, EC 1.1.1.22
   H2O + UDP-D-glucose(2-) + 2 NAD(+) <=> 3 H(+) + 2 NADH(2-) + UDP-alpha-D-glucuronate(3-)  (intracellular)
   Genes: plu2500

5. D-Mannonate:NAD+ 5-oxidoreductase, EC 1.1.1.57
   H(+) + NADH(2-) + D-fructuronate <=> D-mannonate + NAD(+)  (intracellular)
   Genes: plu0175

6. D-mannonate hydro-lyase, EC 4.2.1.8
   H2O + 2-dehydro-3-deoxy-D-gluconate <=> D-mannonate  (intracellular)
   Genes: plu0170

7. D-xylose aldose-ketose-isomerase, EC 5.3.1.5
   D-xylose <=> D-Xylulose  (intracellular)
   Genes: plu2275

8. UTP:alpha-D-glucose-1-phosphate uridylyltransferase, EC 2.7.7.9
   H(+) + diphosphate(3-) + UDP-D-glucose(2-) <=> H(+) + UTP (3-) + alpha-D-glucose 1-phosphate(2-)  (intracellular)
   Genes: plu2501

9. D-glucuronate aldose-ketose-isomerase, EC 5.3.1.12
   D-glucopyranuronate <=> D-fructuronate  (intracellular)
   Genes: plu0176

10. D-Galacturonate aldose-ketose-isomerase, EC 5.3.1.12
   D-Tagaturonate <=> alpha-D-galacturonate  (intracellular)
   Genes: plu0176

11. 2,5-dioxopentanoate:NADP+ 5-oxidoreductase, EC 1.2.1.-, 1.2.1.26, 1.2.1.3
   H2O + NADP(+) + 2,5-dioxopentanoate <=> 2 H(+) + 2-oxoglutarate + NADPH  (intracellular)
   Genes: plu0142

Genes: plu0086, plu1959, plu1960, plu2275, plu2501, plu2500, plu0176, plu0175, plu0170, plu0142

Subsystem: Pentose and glucuronate interconversions